Acetyl-CoA biosynthesis in Chitinophaga agrisoli

Class: Metabolic intermediate biosynthesis. Proteins placed by automatic annotation (unreviewed entries).

Sub-pathway: acetyl-CoA from acetate
Step 1 of 2: acetate kinase (EC 2.7.2.1). Genes: ackA (F0L74_17615, A0A5B2VPL2)
  acetate + ATP = acetyl phosphate + ADP [RHEA:11352]
